Fructose and mannose metabolism in unclassified Roseburia (metagenomic species pangenome msp_0440)
Subsystem of Gut microbiome atlas model msp_0440, a genome-scale metabolic model of unclassified Roseburia (metagenomic species pangenome msp_0440). It holds 15 reactions.
The model file names no subsystems; reactions are grouped by the subsystem or pathway that their identifiers have in BiGG, VMH, KEGG or MetaCyc, so a group may be only a fragment of its pathway.

- NAD + D-Mannitol <=> NADH + H+ + D-Fructose in the cytosol. D-Mannitol:NAD+ 2-oxidoreductase (EC 1.1.1.11, 1.1.1.67), no gene assigned.
- NAD + Sorbitol <=> NADH + H+ + D-Fructose in the cytosol. D-Glucitol:NAD+ 2-oxidoreductase (EC 1.1.1.14, 1.1.1.15), no gene assigned.
- H+ + D-Fructose + Protein N-pros-phosphohistidine => D-fructose-1-phosphate + Protein histidine in the cytosol. Protein-N(pai)-phosphohistidine:sugar N(pai)-phosphotransferase (EC 2.7.1.69), no gene assigned.
- ATP + D-fructose-1-phosphate => ADP + D-fructose-1,6-bisphosphate in the cytosol. ATP:D-fructose-1-phosphate 6-phosphotransferase (EC 2.7.1.56), no gene assigned.
- D-fructose-1-phosphate => Glycerone-phosphate + D-Glyceraldehyde in the cytosol. D-Fructose 1-phosphate D-glyceraldehyde-3-phosphate-lyase (EC 4.1.2.13), no gene assigned.
- L-Fuculose1-phosphate <=> Glycerone-phosphate + L-Lactaldehyde in the cytosol. L-Fuculose-1-phosphate lactaldehyde-lyase (EC 4.1.2.17), no gene assigned.
- NADPH + D-Glucose + H+ => NADP + Sorbitol in the cytosol. alpha-D-Glucose:NADP+ 1-oxidoreductase (EC 1.1.1.21), no gene assigned.
- D-mannose-6-phosphate <=> D-Mannose1-phosphate in the cytosol. D-Mannose 6-phosphate 1,6-phosphomutase (EC 5.4.2.8), no gene assigned.
- GTP + D-Mannose1-phosphate <=> PPi + GDP-mannose in the cytosol. GTP:alpha-D-mannose-1-phosphate guanylyltransferase (EC 2.7.7.13), no gene assigned.
- NADPH + H+ + L-Sorbose 1P => NADP + Sorbitol 6-phosphate in the cytosol. rxn02313 (EC 1.1.1.-), no gene assigned.
- ATP + D-Allose => ADP + D-Allose 6-phosphate in the cytosol. ATP:D-allose 6-phosphotransferase (EC 2.7.1.55), no gene assigned.
- H+ + D-Mannitol + Protein N-pros-phosphohistidine => D-mannitol-1-phosphate + Protein histidine in the cytosol. Protein-N(pai)-phosphohistidine:sugar N(pai)-phosphotransferase (EC 2.7.1.69), no gene assigned.
- NADH + H+ + GDP-4-dehydro-D-rhamnose => NAD + GDP-D-rhamnose in the cytosol. GDP-6-deoxy-D-mannose:NAD+ 4-oxidoreductase (EC 1.1.1.187, 1.1.1.281), no gene assigned.
- NADP + GDP-D-rhamnose <=> NADPH + H+ + GDP-4-dehydro-D-rhamnose in the cytosol. GDP-6-deoxy-D-mannose:NADP+ 4-oxidoreductase (EC 1.1.1.187, 1.1.1.281), no gene assigned.
- NADPH + H+ + GDP-4-dehydro-D-rhamnose => NADP + GDP-L-fucose in the cytosol. GDP-L-fucose:NADP+ 4-oxidoreductase (3,5-epimerizing) (EC 1.1.1.271), no gene assigned.